A KEGG organism pathway
Organism: Micromonospora maris (Prokaryotes > Bacteria > Actinomycetota > Micromonospora)
Genes are placed on KEGG's reference pathway by orthology. The organism may not use every step.

Genes
* VAB18032_19945: D-Ala-D-Ala dipeptidase [K08641; EC 3.4.13.22]
* VAB18032_09600: peptidase m15d vanx d-ala-d-ala dipeptidase [K08641; EC 3.4.13.22]
* VAB18032_09595: D-alanine/D-alanine ligase [K01921; EC 6.3.2.4]
* VAB18032_04420: D-alanine--D-alanine ligase [K01921; EC 6.3.2.4]
* VAB18032_11395: D-alanine--D-alanine ligase [K01921; EC 6.3.2.4]
* VAB18032_00795: alanine racemase [K01775; EC 5.1.1.1]
* VAB18032_26816: UDP-N-acetylmuramoylalanyl-d-glutamyl-2,6-diaminopimelate/d-alanyl-d-alanyl ligase [K01929; EC 6.3.2.10]
* mraY (VAB18032_26811): phospho-N-acetylmuramoyl-pentapeptide-transferase [K01000; EC 2.7.8.13]
* VAB18032_26801: UDP-N-acetylglucosamine--N-acetylmuramyl-(pentapeptide) pyrophosphoryl-undecaprenol N-acetylglucosamine transferase [K02563; EC 2.4.1.227]

Name of this pathway: Vancomycin resistance - Micromonospora maris
KEGG pathway vma01502
Class: Human Diseases > Drug resistance: antimicrobial

Vancomycin (VCM) is a glycopeptide antibiotic agent that inhibits the synthesis of peptidolgycan in the production of bacterial cell walls. It is active in most Gram-positive bacteria and acts by binding to the D-Ala-D-Ala C-terminus of pentapeptide, thus blocking the addition of subunits to the peptidoglycan backbone. The resistance to VCM was first described among enterococci in the late 1980s in Europe. Subsequently, vancomycin-resistant enteococci (VRE) have been observed in many countries. The genes encoding resistance are carried on plasmids that can tranfer themselves from cell to cell and on tranponsons that can jump from plamids to the chromosome. Up to now, at least six resistance operon types are characterized, namely VanA, VanB, VanC, VanD, VanE and VanG. The VanA and VanB operons are detected on plasmids or in the chromosome, whereas the rest are found in the chromosome. In addition, Streptomyces, which is non-pathogenic, non-glycopeptide-producing actinomycete, also shows high-level resistance to VCM. In Streptomyces, novel genes (vanK and vanJ) are characterized with no counterparts found in the resistance clusters of pathogenic bacteria. The expression of vancomycin resistance pathway is induced by the VanS-VanR two component system, and D-Ala-D-Lac or D-Ala-D-Ser dipsipeptides are formed in place of D-Ala-D-Ala dipeptide. Thus, VCM cannot bind to pentadepsipeptide[D-Lac] or pentadepsipeptide[D-Ser]. The D-Ala-D-Lac variation shows high levels of resistance to VCM, especially in VanA type, wheras the D-Ala-D-Ser variation shows low levels of resistance. The modified pepidoglycan can interact with cross-linking enzymes (PBPs), thus cell wall is successfully formed.
